Organism: Davidia involucrata
Source: MapMan bin assignment (PLAZA 5.0)

Genes assigned to this bin (2):
- Dinv12723
- Dinv32318

MapMan bin: Lipid metabolism > lipid droplet-associated activities > associated factor (OBAP)
Identifier: 5.9.7
Parent bin: Lipid metabolism > lipid droplet-associated activities
